Sulfite reduction in Campylobacter iguaniorum

Class: Sulfur metabolism. Proteins placed by automatic annotation (unreviewed entries).

Other members. Genes: CIG1485E_0988 (A0A076F9G4)
